EMBL GEMs Sporomusa acidovorans Mol: Glycolysis
Organism: Sporomusa acidovorans Mol
3 reactions and 1 gene.
The model file names no subsystems; reactions are grouped by the subsystem or pathway that their identifiers have in BiGG, VMH, KEGG or MetaCyc, so a group may be only a fragment of its pathway.

1. Dehydrogluconokinase (2DHGLCK), EC 2.7.1.13
   ATP + 2 H+ + 2-Dehydro-D-gluconate => ADP + 6-Phospho-2-dehydro-D-gluconate  (cytosol)

2. Phosphogluconate 2 dehydrogenase (PGLCNDH), EC 1.1.1.43
   NADPH + 6-Phospho-2-dehydro-D-gluconate <=> 6-Phospho-D-gluconate + 2 H+ + NADP+  (cytosol)
   Genes: WP_093793721.1

3. GADktpp, EC 1.1.99.3
   FAD [cytosol] + D-Gluconate [periplasm] <=> FADH2 [cytosol] + 2-Dehydro-D-gluconate [periplasm]